A KEGG organism pathway
Organism: Mariprofundus ferrinatatus (Prokaryotes > Bacteria > other Pseudomonadota > Mariprofundus)
The steps and any description are KEGG's general ones. This genome's genes are matched to them by orthology.

[Reactions]
  3-[(3aS,4S,5R,7aS)-5-Hydroxy-7a-methyl-1-oxooctahydro-1H-inden-4-yl]-3-oxopropanoyl-CoA => Acetyl-CoA + (3aS,4S,5R,7aS)-5-Hydroxy-7a-methyl-1-oxooctahydro-1H-indene-4-carboxyl-CoA. 3-[(3aS,4S,5R,7aS)-5-Hydroxy-7a-methyl-1-oxooctahydro-1H-inden-4-yl]-3-oxopropanoyl-CoA + CoA <=> (3aS,4S,5R,7aS)-5-Hydroxy-7a-methyl-1-oxooctahydro-1H-indene-4-carboxyl-CoA + Acetyl-CoA (R13479, EC 2.3.1.16). Catalysed by acetyl-CoA acyltransferase: Ga0123462_0668.
  9-Carboxy-6-methyl-3,7-dioxononanoyl-CoA => Acetyl-CoA + 7-Carboxy-4-methyl-5-oxoheptanoyl-CoA. 9-Carboxy-6-methyl-3,7-dioxononanoyl-CoA + CoA <=> 7-Carboxy-4-methyl-5-oxoheptanoyl-CoA + Acetyl-CoA (R13483, EC 2.3.1.16). Catalysed by acetyl-CoA acyltransferase: Ga0123462_0668.
  3,24-Dioxocholest-4-en-26-oyl-CoA => Propanoyl-CoA + 3-Oxochol-4-en-24-oyl-CoA. 3,24-Dioxocholest-4-en-26-oyl-CoA + CoA <=> 3-Oxochol-4-en-24-oyl-CoA + Propanoyl-CoA (R13467, EC 2.3.1.16). Catalysed by acetyl-CoA acyltransferase: Ga0123462_0668.
  3,22-Dioxochol-4-en-24-oyl-CoA => Acetyl-CoA + 3-Oxopregnene-20-carboxyl-CoA. 3,22-Dioxochol-4-en-24-oyl-CoA + CoA <=> 3-Oxopregnene-20-carboxyl-CoA + Acetyl-CoA (R13471, EC 2.3.1.16). Catalysed by acetyl-CoA acyltransferase: Ga0123462_0668.

[Compounds on the reference map, across all species]
Pyruvate; Acetyl-CoA; Succinyl-CoA; Propanoyl-CoA; Cholesterol; Androstenedione; Propanal; Testosterone; Cholest-4-en-3-one; 5alpha-Androstane-3,17-dione; Dehydroepiandrosterone; 3,4-Dihydroxy-9,10-secoandrosta-1,3,5(10)-triene-9,17-dione; 3-Hydroxy-5,9,17-trioxo-4,5:9,10-disecoandrosta-1(10),2-dien-4-oate; 4-Hydroxy-2-oxohexanoic acid; Epiandrosterone; 2-Hydroxy-cis-hex-2,4-dienoate; 9alpha-Hydroxyandrosta-1,4-diene-3,17-dione; 3-Hydroxy-9,10-secoandrosta-1,3,5(10)-triene-9,17-dione; Androsta-1,4-diene-3,17-dione; 3-[(3aS,4S,7aS)-7a-Methyl-1,5-dioxo-octahydro-1H-inden-4-yl]propanoate; 5-Androstene-3,17-dione; 3-[(3aS,4S,7aS)-7a-Methyl-1,5-dioxo-octahydro-1H-inden-4-yl]propanoyl-CoA; (25R)-3-Oxocholest-4-en-26-oate; (25S)-3-Oxocholest-4-en-26-oyl-CoA; Delta4-Dafachronic acid; 3-Oxochol-4-en-24-oyl-CoA; 3-[(3aS,4S,5R,7aS)-5-Hydroxy-7a-methyl-1-oxooctahydro-1H-inden-4-yl]propanoyl-CoA; (2E)-3-[(3aS,4S,5R,7aS)-5-Hydroxy-7a-methyl-1-oxooctahydro-1H-inden-4-yl]prop-2-enoyl-CoA; 3-[(3aS,4S,5R,7aS)-5-Hydroxy-7a-methyl-1-oxooctahydro-1H-inden-4-yl]-3-hydroxypropanoyl-CoA; 3-[(3aS,4S,5R,7aS)-5-Hydroxy-7a-methyl-1-oxooctahydro-1H-inden-4-yl]-3-oxopropanoyl-CoA; (3aS,4S,5R,7aS)-5-Hydroxy-7a-methyl-1-oxooctahydro-1H-indene-4-carboxyl-CoA; (7aS)-7a-Methyl-1,5-dioxo-2,3,5,6,7,7a-hexahydro-1H-indene-4-carboxyl-CoA; 3-Oxocholest-4,24-dien-26-oyl-CoA; (25R)-3-Oxocholest-4-en-26-oyl-CoA; 24-Hydroxy-3-oxocholest-4-en-26-oyl-CoA; 3,24-Dioxocholest-4-en-26-oyl-CoA; 3-Oxochol-4,22-dien-24-oyl-CoA; (22S)-Hydroxy-3-oxochol-4-en-24-oyl-CoA; 3,22-Dioxochol-4-en-24-oyl-CoA; 3-Oxopregnene-20-carboxyl-CoA; 3-Oxo-4,17-pregnadiene-20-carboxyl-CoA; 17-Hydroxy-3-oxo-4-pregnene-20-carboxyl-CoA; (3R)-2-(2-carboxyethyl)-3-methyl-6-oxocyclohex-1-ene-1-carboxyl-CoA; 9-Carboxy-6-methyl-3,7-dioxononanoyl-CoA; 7-Carboxy-4-methyl-5-oxoheptanoyl-CoA; (2E)-7-Carboxy-4-methyl-5-oxohept-2-enoyl-CoA; 7-Carboxy-3-hydroxy-4-methyl-5-oxoheptanoyl-CoA; 7-Carboxy-4-methyl-3,5-dioxoheptanoyl-CoA; 5-Carboxy-2-methyl-3-oxopentanoyl-CoA

The pathway described above: Steroid degradation - Mariprofundus ferrinatatus
KEGG pathway mfn00984
Class: Metabolism > Xenobiotics biodegradation and metabolism

[Related pathways]
  Glycolysis / Gluconeogenesis; Citrate cycle (TCA cycle); Propanoate metabolism
